Organism: Medicago truncatula
Source: MapMan bin assignment (PLAZA 5.0)

Class XI (11):
Medtr1g069290, Medtr1g070400, Medtr7g115430, Medtr1g080600, Medtr4g125690, Medtr7g099290, Medtr1g037500, Medtr1g070280, Medtr2g062660, Medtr1g015620, Medtr3g105200

Class VIII (4):
Medtr8g464480, Medtr1g038793, Medtr2g081070, Medtr1g114540

Receptor (5):
Medtr5g078300, Medtr0168s0060, Medtr7g115350, Medtr4g107310, Medtr1g070350

Adaptor (4):
Medtr3g062850, Medtr7g074150, Medtr7g094870, Medtr8g005120

Adaptor (4):
Medtr1g012840 Medtr2g025130 Medtr2g451540 Medtr4g132780

MapMan bin: Cytoskeleton organisation > microfilament network > myosin microfilament-based motor protein activities
Identifier: 20.2.4
Parent bin: Cytoskeleton organisation > microfilament network
Child terms with annotated genes: Cytoskeleton organisation > microfilament network > myosin microfilament-based motor protein activities > class XI myosin (11); Cytoskeleton organisation > microfilament network > myosin microfilament-based motor protein activities > class VIII myosin (4); Cytoskeleton organisation > microfilament network > myosin microfilament-based motor protein activities > myosin receptor (MyoB) (5); Cytoskeleton organisation > microfilament network > myosin microfilament-based motor protein activities > myosin adaptor protein (MadA) (4); Cytoskeleton organisation > microfilament network > myosin microfilament-based motor protein activities > myosin adaptor protein (MadB) (4)
